Type III secretion system in Simonsiella muelleri ATCC 29453

Genome GCF_002951835.1 (Betaproteobacteria); 1 of 37 orthologous groups present.

- MltE, Lytic murein transglycosylase or regulatory protein (may contain LysM/invasin domain), includes type III secretion system proteins IagB/IpgF/YsaH (COG0741): BWP33_RS03725 (WP_002642973.1, 632 aa), BWP33_RS06495 (WP_002642589.1, 204 aa)
Not found in this genome: FlgN (COG3418), LcrH (COG6021), LcrQ (COG6030), SctA (COG6009), SctB (COG6010), SctD (COG6011), SctE (COG5613), SctF (COG6012), SctG (COG3126), SctI (COG6013), SctJ (COG4669), SctK (COG6014), SctL (COG1317), SctN (COG1157), SctO (COG6015), SctP (COG6016), SctQ (COG1886), SctR (COG4790), SctS (COG4794), SctT (COG4791), SctU (COG4792), SctV (COG4789), SctW (COG6017), SycN (COG6023), TyeA (COG6024), YlqH (COG2257), YopE (COG6025), YopH (COG5599), YopM (COG4886), YopP (COG6026), YopR (COG6028), YopT (COG6029), YscB (COG6020), YscE (COG6019), YscG (COG6018), YscX (COG6022)
